Glycine, serine and threonine metabolism - Aerococcus viridans
KEGG pathway avs00260
Organism: Aerococcus viridans (Prokaryotes > Bacteria > Bacilli > Aerococcus)
Genes are placed on KEGG's reference pathway by orthology. The organism may not use every step.
Class: Metabolism > Amino acid metabolism

Threonine biosynthesis, aspartate => homoserine => threonine (module M00018, complete in this genome)
(1) L-Aspartate => 4-Phospho-L-aspartate. ATP + L-Aspartate <=> ADP + 4-Phospho-L-aspartate (R00480, EC 2.7.2.4). Catalysed by aspartate kinase: AWM76_05795.
(2) 4-Phospho-L-aspartate => L-Aspartate 4-semialdehyde. L-Aspartate 4-semialdehyde + Orthophosphate + NADP+ <=> 4-Phospho-L-aspartate + NADPH + H+ (R02291, EC 1.2.1.11). Catalysed by aspartate-semialdehyde dehydrogenase: AWM76_07545.
(3) L-Aspartate 4-semialdehyde <=> L-Homoserine. L-Homoserine + NAD+ <=> L-Aspartate 4-semialdehyde + NADH + H+ (R01773, EC 1.1.1.3). Catalysed by homoserine dehydrogenase: AWM76_03405. Alternatively: L-Homoserine + NADP+ <=> L-Aspartate 4-semialdehyde + NADPH + H+ (R01775, EC 1.1.1.3). Catalysed by homoserine dehydrogenase: AWM76_03405.
(4) L-Homoserine => O-Phospho-L-homoserine. ATP + L-Homoserine <=> ADP + O-Phospho-L-homoserine (R01771, EC 2.7.1.39). Catalysed by homoserine kinase: AWM76_03410.
(5) O-Phospho-L-homoserine => L-Threonine. O-Phospho-L-homoserine + H2O <=> L-Threonine + Orthophosphate (R01466, EC 4.2.3.1). Catalysed by threonine synthase: AWM76_07795.

Serine biosynthesis, glycerate-3P => serine (module M00020, partly present)
(1) 3-Phospho-D-glycerate <=> 3-Phosphonooxypyruvate. 3-Phospho-D-glycerate + NAD+ <=> 3-Phosphonooxypyruvate + NADH + H+ (R01513, EC 1.1.1.95). Catalysed by D-3-phosphoglycerate dehydrogenase / 2-oxoglutarate reductase: AWM76_06955.
(2) 3-Phosphonooxypyruvate <=> O-Phospho-L-serine. O-Phospho-L-serine + 2-Oxoglutarate <=> 3-Phosphonooxypyruvate + L-Glutamate (R04173, EC 2.6.1.52). Catalysed by phosphoserine aminotransferase: AWM76_06960.
(3) O-Phospho-L-serine => L-Serine. Reaction R00582. No gene is listed for this step.

Further reactions
* Glycine <=> L-Serine. 5,10-Methylenetetrahydrofolate + Glycine + H2O <=> Tetrahydrofolate + L-Serine (R00945, EC 2.1.2.1). Catalysed by glycine hydroxymethyltransferase: glyA (AWM76_05700).
* L-Serine => Pyruvate. L-Serine <=> Pyruvate + Ammonia (R00220, EC 4.3.1.19). Catalysed by threonine dehydratase: AWM76_09945.
* Dihydrolipoylprotein => Lipoylprotein. Dihydrolipoylprotein + NAD+ <=> Lipoylprotein + NADH + H+ (R03815, EC 1.8.1.4). Catalysed by dihydrolipoyl dehydrogenase: AWM76_07760.
* L-Threonine => 2-Oxobutanoate. L-Threonine <=> 2-Oxobutanoate + Ammonia (R00996, EC 4.3.1.19). Catalysed by threonine dehydratase: AWM76_09945.
* D-Serine <=> Pyruvate. D-Serine <=> Pyruvate + Ammonia (R00221, EC 4.3.1.18). Catalysed by D-serine dehydratase: AWM76_05385.
* L-Serine => L-Tryptophan. L-Serine + Indoleglycerol phosphate <=> L-Tryptophan + D-Glyceraldehyde 3-phosphate + H2O (R02722, EC 4.2.1.20). Catalysed by tryptophan synthase alpha chain: AWM76_08920; tryptophan synthase beta chain: AWM76_08925.
* 2-Phospho-D-glycerate <=> 3-Phospho-D-glycerate (R01518, EC 5.4.2.11, 5.4.2.12). Catalysed by 2,3-bisphosphoglycerate-dependent phosphoglycerate mutase: gpmA (AWM76_08485); 2,3-bisphosphoglycerate-independent phosphoglycerate mutase: AWM76_04770.

Other genes on the map
* AWM76_05940: glycine cleavage system protein H [K02437]

Modules complete in this genome
* Threonine biosynthesis, aspartate => homoserine => threonine (M00018)
